Citrate cycle (TCA cycle) - Rickettsia rhipicephali
KEGG pathway rre00020
Organism: Rickettsia rhipicephali (Prokaryotes > Bacteria > Alphaproteobacteria > Rickettsia)
Derived from the reference map by orthology, which does not show that the pathway is active here.
Class: Metabolism > Carbohydrate metabolism

Citrate cycle, second carbon oxidation, 2-oxoglutarate => oxaloacetate (module M00011, complete in this genome):
1) 2-Oxoglutarate + Enzyme N6-(lipoyl)lysine => [Dihydrolipoyllysine-residue succinyltransferase] S-succinyldihydrolipoyllysine. 2-Oxoglutarate + Thiamin diphosphate <=> 3-Carboxy-1-hydroxypropyl-ThPP + CO2 (R00621, EC 1.2.4.2). Catalysed by 2-oxoglutarate dehydrogenase E1 component: sucA (MCC_01825). Then: 3-Carboxy-1-hydroxypropyl-ThPP + Enzyme N6-(lipoyl)lysine <=> [Dihydrolipoyllysine-residue succinyltransferase] S-succinyldihydrolipoyllysine + Thiamin diphosphate (R03316, EC 1.2.4.2). Catalysed by 2-oxoglutarate dehydrogenase E1 component: sucA. Alternatively: 2-Oxoglutarate + Enzyme N6-(lipoyl)lysine <=> [Dihydrolipoyllysine-residue succinyltransferase] S-succinyldihydrolipoyllysine + CO2 (R01700, EC 1.2.4.2). Catalysed by 2-oxoglutarate dehydrogenase E1 component: sucA.
2) [Dihydrolipoyllysine-residue succinyltransferase] S-succinyldihydrolipoyllysine <=> Succinyl-CoA + Enzyme N6-(dihydrolipoyl)lysine. Succinyl-CoA + Enzyme N6-(dihydrolipoyl)lysine <=> CoA + [Dihydrolipoyllysine-residue succinyltransferase] S-succinyldihydrolipoyllysine (R02570, EC 2.3.1.61). Catalysed by 2-oxoglutarate dehydrogenase E2 component (dihydrolipoamide succinyltransferase): MCC_01820.
3) Enzyme N6-(dihydrolipoyl)lysine <=> Enzyme N6-(lipoyl)lysine. Reaction R07618. No gene is listed for this step.
4) Succinyl-CoA <=> Succinate. ATP + Succinate + CoA <=> ADP + Orthophosphate + Succinyl-CoA (R00405, EC 6.2.1.5). Catalysed by succinyl-CoA synthetase alpha subunit: MCC_03900; succinyl-CoA synthetase beta subunit: sucC (MCC_03905).
5) Succinate <=> Fumarate. Quinone + Succinate <=> Hydroquinone + Fumarate (R02164, EC 1.3.5.1). Catalysed by succinate dehydrogenase flavoprotein subunit: sdhA (MCC_01495); succinate dehydrogenase iron-sulfur subunit: sdhB (MCC_00925); succinate dehydrogenase cytochrome b subunit: MCC_01485; succinate dehydrogenase membrane anchor subunit: MCC_01490.
6) Fumarate <=> (S)-Malate. (S)-Malate <=> Fumarate + H2O (R01082, EC 4.2.1.2). Catalysed by fumarate hydratase, class II: fumC (MCC_06215).
7) (S)-Malate <=> Oxaloacetate. (S)-Malate + NAD+ <=> Oxaloacetate + NADH + H+ (R00342, EC 1.1.1.37). Catalysed by malate dehydrogenase: MCC_03470.

Citrate cycle, first carbon oxidation, oxaloacetate => 2-oxoglutarate (module M00010, complete in this genome):
1) Oxaloacetate + Acetyl-CoA <=> Citrate. Citrate + CoA <=> Acetyl-CoA + H2O + Oxaloacetate (R00351, EC 2.3.3.1). Catalysed by citrate synthase: gltA (MCC_00125).
2) Citrate <=> Isocitrate. Citrate <=> cis-Aconitate + H2O (R01325, EC 4.2.1.3). Catalysed by aconitate hydratase A / 2-methylisocitrate dehydratase: MCC_07340. Then: Isocitrate <=> cis-Aconitate + H2O (R01900, EC 4.2.1.3). Catalysed by aconitate hydratase A / 2-methylisocitrate dehydratase: MCC_07340. Alternatively: Citrate <=> Isocitrate (R01324, EC 4.2.1.3). Catalysed by aconitate hydratase A / 2-methylisocitrate dehydratase: MCC_07340.
3) Isocitrate => 2-Oxoglutarate. Isocitrate + NADP+ <=> Oxalosuccinate + NADPH + H+ (R01899, EC 1.1.1.42). Catalysed by isocitrate dehydrogenase: MCC_02560. Then: Oxalosuccinate <=> 2-Oxoglutarate + CO2 (R00268, EC 1.1.1.42). Catalysed by isocitrate dehydrogenase: MCC_02560. Alternatively: Isocitrate + NADP+ <=> 2-Oxoglutarate + CO2 + NADPH + H+ (R00267, EC 1.1.1.42). Catalysed by isocitrate dehydrogenase: MCC_02560.

Further reactions:
  Pyruvate + Thiamin diphosphate => 2-(alpha-Hydroxyethyl)thiamine diphosphate. Pyruvate + Thiamin diphosphate <=> 2-(alpha-Hydroxyethyl)thiamine diphosphate + CO2 (R00014, EC 1.2.4.1). Catalysed by pyruvate dehydrogenase E1 component subunit alpha: MCC_02520; pyruvate dehydrogenase E1 component subunit beta: MCC_02525.
  2-(alpha-Hydroxyethyl)thiamine diphosphate + Enzyme N6-(lipoyl)lysine <=> [Dihydrolipoyllysine-residue acetyltransferase] S-acetyldihydrolipoyllysine + Thiamin diphosphate (R03270, EC 1.2.4.1). Catalysed by pyruvate dehydrogenase E1 component subunit alpha: MCC_02520; pyruvate dehydrogenase E1 component subunit beta: MCC_02525.
  [Dihydrolipoyllysine-residue acetyltransferase] S-acetyldihydrolipoyllysine <=> Acetyl-CoA + Enzyme N6-(dihydrolipoyl)lysine. Acetyl-CoA + Enzyme N6-(dihydrolipoyl)lysine <=> CoA + [Dihydrolipoyllysine-residue acetyltransferase] S-acetyldihydrolipoyllysine (R02569, EC 2.3.1.12). Catalysed by pyruvate dehydrogenase E2 component (dihydrolipoyllysine-residue acetyltransferase): MCC_04495.

Modules complete in this genome:
  Citrate cycle, first carbon oxidation, oxaloacetate => 2-oxoglutarate (M00010)
  Citrate cycle, second carbon oxidation, 2-oxoglutarate => oxaloacetate (M00011)
